# Arginine biosynthesis - Thermaerobacter marianensis
KEGG pathway tmr00220
Organism: Thermaerobacter marianensis (Prokaryotes > Bacteria > Clostridia > Thermaerobacter)
The steps and any description are KEGG's general ones. This genome's genes are matched to them by orthology.
Class: Metabolism > Amino acid metabolism

## Ornithine biosynthesis, glutamate => ornithine (module M00028, complete in this genome)
(1) L-Glutamate => N-Acetyl-L-glutamate. Acetyl-CoA + L-Glutamate <=> CoA + N-Acetyl-L-glutamate (R00259, EC 2.3.1.1). Catalysed by glutamate N-acetyltransferase / amino-acid N-acetyltransferase: N-acetylglutamate synthase (Tmar_0535).
(2) N-Acetyl-L-glutamate => N-Acetyl-L-glutamate 5-phosphate. ATP + N-Acetyl-L-glutamate <=> ADP + N-Acetyl-L-glutamate 5-phosphate (R02649, EC 2.7.2.8). Catalysed by acetylglutamate kinase: Tmar_0536.
(3) N-Acetyl-L-glutamate 5-phosphate => N-Acetyl-L-glutamate 5-semialdehyde. N-Acetyl-L-glutamate 5-semialdehyde + Orthophosphate + NADP+ <=> N-Acetyl-L-glutamate 5-phosphate + NADPH + H+ (R03443, EC 1.2.1.38). Catalysed by N-acetyl-gamma-glutamyl-phosphate reductase: Tmar_0534.
(4) N-Acetyl-L-glutamate 5-semialdehyde => N-Acetylornithine. N-Acetylornithine + 2-Oxoglutarate <=> N-Acetyl-L-glutamate 5-semialdehyde + L-Glutamate (R02283, EC 2.6.1.11). Catalysed by acetylornithine/N-succinyldiaminopimelate aminotransferase: Tmar_0537.
(5) N-Acetylornithine <=> L-Ornithine. N-Acetylornithine + L-Glutamate <=> L-Ornithine + N-Acetyl-L-glutamate (R02282, EC 2.3.1.35). Catalysed by glutamate N-acetyltransferase / amino-acid N-acetyltransferase: N-acetylglutamate synthase.

## Arginine biosynthesis, ornithine => arginine (module M00844, complete in this genome)
(1) Carbamoyl phosphate + L-Ornithine => L-Citrulline. Carbamoyl phosphate + L-Ornithine <=> Orthophosphate + L-Citrulline (R01398, EC 2.1.3.3). Catalysed by ornithine carbamoyltransferase: Tmar_0538.
(2) L-Citrulline + L-Aspartate => N-(L-Arginino)succinate. ATP + L-Citrulline + L-Aspartate <=> AMP + Diphosphate + N-(L-Arginino)succinate (R01954, EC 6.3.4.5). Catalysed by argininosuccinate synthase: Tmar_0539.
(3) N-(L-Arginino)succinate => L-Arginine + Fumarate. N-(L-Arginino)succinate <=> Fumarate + L-Arginine (R01086, EC 4.3.2.1). Catalysed by argininosuccinate lyase: Tmar_0541, Tmar_0712.

## Ornithine-ammonia cycle (module M00978, partly present)
(1) Ammonia => L-Glutamine. ATP + L-Glutamate + Ammonia <=> ADP + Orthophosphate + L-Glutamine (R00253, EC 6.3.1.2). Catalysed by glutamine synthetase: Tmar_0454, Tmar_0624, Tmar_1908.
(2) L-Glutamine => Carbamoyl phosphate. 2 ATP + L-Glutamine + HCO3- + H2O <=> 2 ADP + Orthophosphate + L-Glutamate + Carbamoyl phosphate (R00575, EC 6.3.5.5). Catalysed by carbamoyl-phosphate synthase large subunit: Tmar_2049; carbamoyl-phosphate synthase small subunit: Tmar_2050.
(3) Carbamoyl phosphate => L-Citrulline. Reaction R01398 (Tmar_0538), as in step 1 of module M00844.
(4) L-Citrulline => N-(L-Arginino)succinate. Reaction R01954 (Tmar_0539), as in step 2 of module M00844.
(5) N-(L-Arginino)succinate => L-Arginine. Reaction R01086 (Tmar_0541, Tmar_0712), as in step 3 of module M00844.
(6) L-Arginine => CO2 + Ammonia. Reaction R13308. No gene is listed for this step.

## Further reactions
- L-Arginine => L-Ornithine + Urea. L-Arginine + H2O <=> L-Ornithine + Urea (R00551, EC 3.5.3.1). Catalysed by arginase: Tmar_2064.
- L-Glutamate <=> Ammonia. L-Glutamate + NAD+ + H2O <=> 2-Oxoglutarate + Ammonia + NADH + H+ (R00243, EC 1.4.1.2). Catalysed by glutamate dehydrogenase: Tmar_0856, Tmar_1292.
- Ammonia <=> Carbamoyl phosphate. ATP + Ammonia + HCO3- <=> ADP + Carbamoyl phosphate + H2O (R00150, EC 2.7.2.2). Catalysed by carbamate kinase: Tmar_1470.
- L-Glutamine => Ammonia. L-Glutamine + H2O <=> L-Glutamate + Ammonia (R00256, EC 3.5.1.2, 6.3.5.5). Catalysed by carbamoyl-phosphate synthase large subunit: Tmar_2049; carbamoyl-phosphate synthase small subunit: Tmar_2050; phosphoribosylformylglycinamidine synthase subunit PurQ / glutaminase: Tmar_1423.
- 2-Oxoglutarate => L-Glutamate. L-Aspartate + 2-Oxoglutarate <=> Oxaloacetate + L-Glutamate (R00355, EC 2.6.1.1). Catalysed by aspartate aminotransferase: Tmar_0353.

## Modules complete in this genome
- Ornithine biosynthesis, glutamate => ornithine (M00028)
- Arginine biosynthesis, ornithine => arginine (M00844)
